Pathway: Tryptophan metabolism - Aminirod propionatiphilus
KEGG pathway aprp00380
Organism: Aminirod propionatiphilus (Prokaryotes > Bacteria > Synergistota > Aminirod)
The steps and any description are KEGG's general ones. This genome's genes are matched to them by orthology.
Class: Metabolism > Amino acid metabolism

Reactions:
(Indol-3-yl)acetamide => Indole-3-acetate. (Indol-3-yl)acetamide + H2O <=> Indole-3-acetate + Ammonia (R03096, EC 3.5.1.4). Catalysed by amidase: KIH16_05360, KIH16_11215.
Acetoacetyl-CoA => Acetyl-CoA. 2 Acetyl-CoA <=> CoA + Acetoacetyl-CoA (R00238, EC 2.3.1.9). Catalysed by acetyl-CoA C-acetyltransferase: KIH16_08290.
